L-tryptophan biosynthesis in Thraustotheca clavata

Class: Amino-acid biosynthesis. Proteins placed by automatic annotation (unreviewed entries).

Sub-pathway: L-tryptophan from chorismate
Step 4 of 5: indole-3-glycerol-phosphate synthase (EC 4.1.1.48); phosphoribosylanthranilate isomerase (EC 5.3.1.24). Genes: THRCLA_02067 (A0A1W0A6C8)
  1-(2-carboxyphenylamino)-1-deoxy-D-ribulose 5-phosphate + H(+) = (1S,2R)-1-C-(indol-3-yl)glycerol 3-phosphate + CO2 + H2O [RHEA:23476]
  N-(5-phospho-beta-D-ribosyl)anthranilate = 1-(2-carboxyphenylamino)-1-deoxy-D-ribulose 5-phosphate [RHEA:21540]
Step 5 of 5: tryptophan synthase (EC 4.2.1.20). Genes: THRCLA_08209 (A0A1V9Z8S6), THRCLA_06721 (A0A1V9ZKC3)
  (1S,2R)-1-C-(indol-3-yl)glycerol 3-phosphate + L-serine = D-glyceraldehyde 3-phosphate + L-tryptophan + H2O [RHEA:10532]

Not placed at a step:
Other members. Genes: THRCLA_06923 (A0A1V9ZHQ4)
